Pathway: Propanoate metabolism - Burkholderia gladioli ATCC 10248
KEGG pathway bgo00640
Organism: Burkholderia gladioli ATCC 10248 (Prokaryotes > Bacteria > Betaproteobacteria > Burkholderia)
Derived from the reference map by orthology, which does not show that the pathway is active here.
Class: Metabolism > Carbohydrate metabolism

[Methylcitrate cycle (module M00982, complete in this genome)]
(1) Oxaloacetate + Propanoyl-CoA <=> 2-Methylcitrate. 2-Methylcitrate + CoA <=> Propanoyl-CoA + Oxaloacetate + H2O (R00931, EC 2.3.3.5). Catalysed by 2-methylcitrate synthase: BM43_6617.
(2) 2-Methylcitrate => 2-Methyl-trans-aconitate. 2-Methylcitrate <=> 2-Methyl-trans-aconitate + H2O (R11263, EC 4.2.1.117). Catalysed by 2-methylcitrate dehydratase (2-methyl-trans-aconitate forming): acnD (BM43_6616).
(3) 2-Methyl-trans-aconitate <=> (Z)-But-2-ene-1,2,3-tricarboxylate (R11264, EC 5.3.3.-). Catalysed by 2-methylaconitate isomerase: prpF (BM43_6615).
  Alternative to steps 2-3: 2-Methylcitrate => (Z)-But-2-ene-1,2,3-tricarboxylate. 2-Methylcitrate <=> (Z)-But-2-ene-1,2,3-tricarboxylate + H2O (R04424, EC 4.2.1.79). Catalysed by 2-methylcitrate dehydratase: prpD (BM43_5555).
(4) (Z)-But-2-ene-1,2,3-tricarboxylate <=> (2S,3R)-3-Hydroxybutane-1,2,3-tricarboxylate. (2S,3R)-3-Hydroxybutane-1,2,3-tricarboxylate <=> (Z)-But-2-ene-1,2,3-tricarboxylate + H2O (R04425, EC 4.2.1.99). Catalysed by aconitate hydratase 2 / 2-methylisocitrate dehydratase: acnB (BM43_3286).
(5) (2S,3R)-3-Hydroxybutane-1,2,3-tricarboxylate <=> Succinate. (2S,3R)-3-Hydroxybutane-1,2,3-tricarboxylate <=> Pyruvate + Succinate (R00409, EC 4.1.3.30). Catalysed by methylisocitrate lyase: prpB (BM43_6618).
(6) Succinate => Fumarate. Quinone + Succinate <=> Hydroquinone + Fumarate (R02164, EC 1.3.5.1). Catalysed by succinate dehydrogenase flavoprotein subunit: sdhA (BM43_5548); succinate dehydrogenase iron-sulfur subunit: BM43_5547; succinate dehydrogenase cytochrome b subunit: sdhC (BM43_5550); succinate dehydrogenase membrane anchor subunit: sdhD (BM43_5549).
(7) Fumarate => (S)-Malate. (S)-Malate <=> Fumarate + H2O (R01082, EC 4.2.1.2). Catalysed by fumarate hydratase, class I: BM43_324; fumarate hydratase subunit alpha: BM43_3924; fumarate hydratase subunit beta: BM43_3923; fumarate hydratase, class II: fumC (BM43_2389).
(8) (S)-Malate => Oxaloacetate. (S)-Malate + NAD+ <=> Oxaloacetate + NADH + H+ (R00342, EC 1.1.1.37). Catalysed by malate dehydrogenase: mdh (BM43_5552), mdh (BM43_6505).

[Further reactions]
  Propenoyl-CoA <=> 3-Hydroxypropionyl-CoA. 3-Hydroxypropionyl-CoA <=> Propenoyl-CoA + H2O (R03045, EC 4.2.1.17). Catalysed by enoyl-CoA hydratase: BM43_1871, BM43_5782.
  3-Oxopropanoate => Acetyl-CoA. 3-Oxopropanoate + CoA + NAD+ <=> Acetyl-CoA + CO2 + NADH + H+ (R00705, EC 1.2.1.18, 1.2.1.27). Catalysed by malonate-semialdehyde dehydrogenase (acetylating) / methylmalonate-semialdehyde dehydrogenase: mmsA (BM43_2725), mmsA (BM43_4509), mmsA (BM43_2583).
  3-Oxopropanoate => Acetyl-CoA. 3-Oxopropanoate + CoA + NADP+ <=> Acetyl-CoA + CO2 + NADPH + H+ (R00706, EC 1.2.1.18). Catalysed by malonate-semialdehyde dehydrogenase (acetylating) / methylmalonate-semialdehyde dehydrogenase: mmsA.
  Propanoyl-CoA <=> Propionyladenylate. Propionyladenylate + CoA <=> AMP + Propanoyl-CoA (R00926, EC 6.2.1.1). Catalysed by acetyl-CoA synthetase: BM43_2745, BM43_4508, acs (BM43_439), acs (BM43_321).
  Propionyladenylate <=> Propanoate. ATP + Propanoate <=> Diphosphate + Propionyladenylate (R01354, EC 6.2.1.1). Catalysed by acetyl-CoA synthetase: BM43_2745, BM43_4508, acs.
  Thiamin diphosphate + 2-Oxobutanoate => 2-(alpha-Hydroxypropyl)thiamine diphosphate. 2-Oxobutanoate + Thiamin diphosphate <=> 2-(alpha-Hydroxypropyl)thiamine diphosphate + CO2 (R10996, EC 1.2.4.4). Catalysed by 2-oxoisovalerate dehydrogenase E1 component subunit alpha: bkdA1 (BM43_7059); 2-oxoisovalerate dehydrogenase E1 component subunit beta: bkdA2 (BM43_7060).
  2-(alpha-Hydroxypropyl)thiamine diphosphate + Enzyme N6-(lipoyl)lysine <=> Enzyme N6-(S-propyldihydrolipoyl)lysine + Thiamin diphosphate (R10997, EC 1.2.4.4). Catalysed by 2-oxoisovalerate dehydrogenase E1 component subunit alpha: bkdA1; 2-oxoisovalerate dehydrogenase E1 component subunit beta: bkdA2.
  Enzyme N6-(S-propyldihydrolipoyl)lysine => Enzyme N6-(dihydrolipoyl)lysine + Propanoyl-CoA. Propanoyl-CoA + Enzyme N6-(dihydrolipoyl)lysine <=> CoA + Enzyme N6-(S-propyldihydrolipoyl)lysine (R10998, EC 2.3.1.168). Catalysed by 2-oxoisovalerate dehydrogenase E2 component (dihydrolipoyl transacylase): bkdB (BM43_7061).
  Enzyme N6-(dihydrolipoyl)lysine => Enzyme N6-(lipoyl)lysine. Enzyme N6-(dihydrolipoyl)lysine + NAD+ <=> Enzyme N6-(lipoyl)lysine + NADH + H+ (R07618, EC 1.8.1.4). Catalysed by dihydrolipoyl dehydrogenase: lpdV (BM43_7062), lpdA (BM43_257), lpdA (BM43_3098).
  Propanoate <=> Propanoyl-CoA. Acetyl-CoA + Propanoate <=> Acetate + Propanoyl-CoA (R00928, EC 2.8.3.1). Catalysed by propionate CoA-transferase: BM43_6354, BM43_6948, BM43_6058.
  Propenoyl-CoA => Propanoyl-CoA. Propanoyl-CoA + NADP+ <=> Propenoyl-CoA + NADPH + H+ (R00919, EC 1.3.1.-). Catalysed by acrylyl-CoA reductase (NADPH): BM43_3498.
  3-Oxopropanoate <=> beta-Alanine. L-Alanine + 3-Oxopropanoate <=> Pyruvate + beta-Alanine (R00907, EC 2.6.1.18). Catalysed by beta-alanine--pyruvate transaminase: BM43_5027.
  beta-Alanine <=> 3-Oxopropanoate. beta-Alanine + 2-Oxoglutarate <=> 3-Oxopropanoate + L-Glutamate (R00908, EC 2.6.1.19). Catalysed by 4-aminobutyrate aminotransferase: gabT (BM43_7257).
  Acetyl-CoA => Malonyl-CoA. ATP + Acetyl-CoA + HCO3- <=> ADP + Orthophosphate + Malonyl-CoA (R00742, EC 6.4.1.2). Catalysed by acetyl-CoA carboxylase, biotin carboxylase subunit: accC (BM43_1932), accC (BM43_147); acetyl-CoA carboxylase carboxyl transferase subunit alpha: accA (BM43_102); acetyl-CoA carboxylase carboxyl transferase subunit beta: accD (BM43_5528); acetyl-CoA carboxylase biotin carboxyl carrier protein: accB (BM43_1933), BM43_146.
  (S)-Methylmalonate semialdehyde => Propanoyl-CoA. (S)-Methylmalonate semialdehyde + CoA + NAD+ <=> Propanoyl-CoA + CO2 + NADH + H+ (R00935, EC 1.2.1.27). Catalysed by malonate-semialdehyde dehydrogenase (acetylating) / methylmalonate-semialdehyde dehydrogenase: mmsA.
  Succinate <=> Succinyl-CoA. ATP + Succinate + CoA <=> ADP + Orthophosphate + Succinyl-CoA (R00405, EC 6.2.1.5). Catalysed by succinyl-CoA synthetase alpha subunit: sucD (BM43_838); succinyl-CoA synthetase beta subunit: sucC (BM43_839).
  Glycerone phosphate => Methylglyoxal. Glycerone phosphate <=> Methylglyoxal + Orthophosphate (R01016, EC 4.2.3.3). Catalysed by methylglyoxal synthase: mgsA (BM43_428).
  (S)-Lactate <=> Lactoyl-CoA. Lactoyl-CoA + Propanoate <=> (S)-Lactate + Propanoyl-CoA (R01449, EC 2.8.3.1). Catalysed by propionate CoA-transferase: BM43_6354, BM43_6948, BM43_6058.

[Modules complete in this genome]
  Methylcitrate cycle (M00982)
